A KEGG organism pathway
Organism: Halobacterium hubeiense (Prokaryotes > Archaea > Methanobacteriota > Halobacterium)
Genes are placed on KEGG's reference pathway by orthology. The organism may not use every step.

Reactions:
- L-Asparagine => L-Aspartate. L-Asparagine + H2O <=> L-Aspartate + Ammonia (R00485, EC 3.5.1.1). Catalysed by L-asparaginase / beta-aspartyl-peptidase: ansA (Hhub_3216).
- 3-Cyano-L-alanine => gamma-Glutamyl-beta-cyanoalanine. 3-Cyano-L-alanine + L-Glutamate <=> gamma-Glutamyl-beta-cyanoalanine + H2O (R03970, EC 2.3.2.2). Catalysed by gamma-glutamyltranspeptidase / glutathione hydrolase: ggt (Hhub_1341).
- 3-Aminopropiononitrile => gamma-Glutamyl-beta-aminopropiononitrile. 3-Aminopropiononitrile + L-Glutamate <=> gamma-Glutamyl-beta-aminopropiononitrile + H2O (R03971, EC 2.3.2.2). Catalysed by gamma-glutamyltranspeptidase / glutathione hydrolase: ggt.
- Dhurrin => (S)-4-Hydroxymandelonitrile. Dhurrin + H2O <=> (S)-4-Hydroxymandelonitrile + beta-D-Glucose (R10035, EC 3.2.1.21). Catalysed by beta-glucosidase: Hhub_1804, Hhub_2373.
- Glycine <=> L-Serine. 5,10-Methylenetetrahydrofolate + Glycine + H2O <=> Tetrahydrofolate + L-Serine (R00945, EC 2.1.2.1). Catalysed by glycine hydroxymethyltransferase: glyA (Hhub_2666).
- Prunasin => Mandelonitrile. Prunasin + H2O <=> Mandelonitrile + D-Glucose (R02558, EC 3.2.1.21). Catalysed by beta-glucosidase: Hhub_1804, Hhub_2373.
- Amygdalin => Prunasin. Prunasin + D-Glucose <=> Amygdalin + H2O (R02985, EC 3.2.1.21). Catalysed by beta-glucosidase: Hhub_1804, Hhub_2373.
- Lotaustralin => (2R)-2-Hydroxy-2-methylbutanenitrile. Lotaustralin + H2O <=> (2R)-2-Hydroxy-2-methylbutanenitrile + beta-D-Glucose (R10039, EC 3.2.1.21). Catalysed by beta-glucosidase: Hhub_1804, Hhub_2373.
- Linamarin => Acetone cyanohydrin. Linamarin + H2O <=> Acetone cyanohydrin + beta-D-Glucose (R10040, EC 3.2.1.21). Catalysed by beta-glucosidase: Hhub_1804, Hhub_2373.

Name of this pathway: Cyanoamino acid metabolism - Halobacterium hubeiense
KEGG pathway hhb00460
Class: Metabolism > Metabolism of other amino acids
